Organism: Platysternon megacephalum. Proteins placed by automatic annotation (unreviewed entries).

Sub-pathway: L-citrulline from L-ornithine and carbamoyl phosphate
Step 1 of 1: ornithine carbamoyltransferase (EC 2.1.3.3). Genes: DR999_PMT23130 (A0A4D9DGN7)
  carbamoyl phosphate + L-ornithine = L-citrulline + phosphate + H(+) [RHEA:19513]

Sub-pathway: (N(omega)-L-arginino)succinate from L-aspartate and L-citrulline
Step 1 of 1: argininosuccinate synthase (EC 6.3.4.5). Genes: DR999_PMT14892 (A0A4D9E745)
  L-citrulline + L-aspartate + ATP = 2-(N(omega)-L-arginino)succinate + AMP + diphosphate + H(+) [RHEA:10932]

Sub-pathway: L-ornithine and urea from L-arginine
Step 1 of 1: arginase (EC 3.5.3.1). Genes: DR999_PMT01456 (A0A4D9F3W6)
  L-arginine + H2O = urea + L-ornithine [RHEA:20569]

Not placed at a step:
Other members. Genes: DR999_PMT23910 (A0A4D9DB20), DR999_PMT07815 (A0A4D9EJP0)

Pathway: urea cycle (nitrogen metabolism) in Platysternon megacephalum.
